# Glycosaminoglycan biosynthesis - chondroitin sulfate / dermatan sulfate - Chamaea fasciata (wrentit)
KEGG pathway cfai00532
Organism: Chamaea fasciata (wrentit) (Eukaryotes > Animals > Birds > Passeriformes)
Projected from a reference pathway through KEGG orthologs, so not all of it need apply to this organism.
Only part of this genome's gene assignments is listed here.
Class: Metabolism > Glycan biosynthesis and metabolism

[Glycosaminoglycan biosynthesis, chondroitin sulfate backbone (module M00058, complete in this genome)]
Step 1: (Gal)2 (GlcA)1 (Xyl)1 (Ser)1 => (Gal)2 (GalNAc)1 (GlcA)1 (Xyl)1 (Ser)1. UDP-N-acetyl-D-galactosamine + G00157 <=> UDP + G00158 (R05929, EC 2.4.1.174). Catalysed by chondroitin sulfate N-acetylgalactosaminyltransferase 1/2: CSGALNACT2 (136294087).
Step 2: (Gal)2 (GalNAc)1 (GlcA)1 (Xyl)1 (Ser)1 => (Gal)2 (GalNAc)1 (GlcA)2 (Xyl)1 (Ser)1. UDP-D-glucuronate + G00158 <=> UDP + G00159 (R05931, EC 2.4.1.226). Catalysed by chondroitin polymerizing factor: CHPF (136293378); chondroitin polymerizing factor 2: CHPF2 (136300495); chondroitin sulfate synthase: CHSY3 (136288455), CHSY1 (136297067).
Step 3: (Gal)2 (GalNAc)1 (GlcA)2 (Xyl)1 (Ser)1 => (Gal)2 (GalNAc)2 (GlcA)2 (Xyl)1 (Ser)1. UDP-N-acetyl-D-galactosamine + G00159 <=> UDP + G00160 (R05932, EC 2.4.1.175). Catalysed by chondroitin polymerizing factor: CHPF; chondroitin sulfate synthase: CHSY3, CHSY1.

[Glycosaminoglycan biosynthesis, linkage tetrasaccharide (module M00057, partly present)]
Step 1: [Protein]-L-serine => (Xyl)1 (Ser)1. UDP-D-xylose + [Protein]-L-serine <=> UDP + G00154 (R05925, EC 2.4.2.26). Catalysed by protein xylosyltransferase: XYLT1 (136297657), XYLT2 (136299207).
Step 2: (Xyl)1 (Ser)1 => (Gal)1 (Xyl)1 (Ser)1. UDP-D-galactose + G00154 <=> UDP + G00155 (R05926, EC 2.4.1.133). Catalysed by xylosylprotein 4-beta-galactosyltransferase: B4GALT7 (136297183).
Step 3: (Gal)1 (Xyl)1 (Ser)1 => (Gal)2 (Xyl)1 (Ser)1. Reaction R05927.
Step 4: (Gal)2 (Xyl)1 (Ser)1 => (Gal)2 (GlcA)1 (Xyl)1 (Ser)1. Reaction R05928.

[Further reactions]
Chondroitin <=> Dermatan (R04104, EC 5.1.3.19). Catalysed by chondroitin-glucuronate 5-epimerase: DSE (136287042), DSEL (136289917).

[Other genes on the map]
CHST3 (136294262): chondroitin 6-sulfotransferase 3 [K01020; EC 2.8.2.17]
UST (136286843): dermatan/chondrotin sulfate uronyl 2-O-sulfotransferase UST [K03193; EC 2.8.2.-]
CHST12 (136297738): chondroitin 4-sulfotransferase 12 [K04742; EC 2.8.2.5]
CHST7 (136285397): chondroitin 6-sulfotransferase 7 [K04743; EC 2.8.2.17]
CHST13 (136296290): chondroitin 4-sulfotransferase 13 [K07779; EC 2.8.2.5]
CHST14 (136291949): dermatan 4-sulfotransferase 1 [K08105; EC 2.8.2.35]
CHST15 (136293778): N-acetylgalactosamine 4-sulfate 6-O-sulfotransferase [K08106; EC 2.8.2.33]

[Modules complete in this genome]
Glycosaminoglycan biosynthesis, chondroitin sulfate backbone (M00058)
